# Inositol phosphate metabolism - Marinomonas profundi
KEGG pathway mprf00562
Organism: Marinomonas profundi (Prokaryotes > Bacteria > other Gammaproteobacteria > Marinomonas)
Genes are placed on KEGG's reference pathway by orthology. The organism may not use every step.
Class: Metabolism > Carbohydrate metabolism

Reactions:
1D-myo-Inositol 3-phosphate => myo-Inositol. 1D-myo-Inositol 3-phosphate + H2O <=> myo-Inositol + Orthophosphate (R01187, EC 3.1.3.25). Catalysed by myo-inositol-1(or 4)-monophosphatase: J8N69_03940, J8N69_04970.
Inositol 1-phosphate => myo-Inositol. Inositol 1-phosphate + H2O <=> myo-Inositol + Orthophosphate (R01185, EC 3.1.3.25). Catalysed by myo-inositol-1(or 4)-monophosphatase: J8N69_03940, J8N69_04970.
3-Oxopropanoate => Acetyl-CoA. 3-Oxopropanoate + CoA + NAD+ <=> Acetyl-CoA + CO2 + NADH + H+ (R00705, EC 1.2.1.18, 1.2.1.27). Catalysed by malonate-semialdehyde dehydrogenase (acetylating) / methylmalonate-semialdehyde dehydrogenase: J8N69_04315.
3-Oxopropanoate => Acetyl-CoA. 3-Oxopropanoate + CoA + NADP+ <=> Acetyl-CoA + CO2 + NADPH + H+ (R00706, EC 1.2.1.18). Catalysed by malonate-semialdehyde dehydrogenase (acetylating) / methylmalonate-semialdehyde dehydrogenase: J8N69_04315.
Glycerone phosphate => D-Glyceraldehyde 3-phosphate. D-Glyceraldehyde 3-phosphate <=> Glycerone phosphate (R01015, EC 5.3.1.1). Catalysed by triosephosphate isomerase (TIM): J8N69_11155.
myo-Inositol 4-phosphate => myo-Inositol. myo-Inositol 4-phosphate + H2O <=> myo-Inositol + Orthophosphate (R01186, EC 3.1.3.25). Catalysed by myo-inositol-1(or 4)-monophosphatase: J8N69_03940, J8N69_04970.
